Organism: Brachypodium distachyon
Source: MapMan bin assignment (PLAZA 5.0)

Genes assigned to this bin (2):
- LOC100825029 (21.9 kDa heat shock protein)
- LOC100825471 (23.2 kDa heat shock protein)

MapMan bin: Protein homeostasis > protein quality control > smallHsp holdase chaperone activities > class-ER protein
Identifier: 19.1.8.12
Parent bin: Protein homeostasis > protein quality control > smallHsp holdase chaperone activities
